Phosphatidylethanolamine biosynthesis in Ixodes ricinus

Class: Phospholipid metabolism. Proteins placed by automatic annotation (unreviewed entries).

Sub-pathway: phosphatidylethanolamine from CDP-diacylglycerol
Step 2 of 2: phosphatidylserine decarboxylase (EC 4.1.1.65). Genes: V5IBR6
  a 1,2-diacyl-sn-glycero-3-phospho-L-serine + H(+) = a 1,2-diacyl-sn-glycero-3-phosphoethanolamine + CO2 [RHEA:20828]

Not placed at a step:
Other members. Genes: V5H0L2, V5HF69, V5HG44, V5HQD5, V5HVY4, V5IFC2, A0A0K8R8E7, A0A0K8RK75, A0A131Y2F9
